SLC22A20P
Organism: Homo sapiens
Evidence: text mining, prediction, high-throughput screens or automatic expansion of pathway diagrams; not curated as such by hand
Identifier: A6NK97
Protein name: Solute carrier family 22 member 20

Text-mined or predicted regulation:
- Transcription factors without a cited paper, each regulates transcription of SLC22A20P: CEBPA, CTCF, E2F1, EGR1, FOS, GATA3 [PAZAR, DoRothEA confidence D]; HOXA9 [ReMap, DoRothEA confidence D]